Starch metabolism in Caloranaerobacter ferrireducens DY22619
Subsystem of EMBL GEMs Caloranaerobacter ferrireducens DY22619, a genome-scale metabolic model of Caloranaerobacter ferrireducens DY22619. It holds 3 reactions and 2 genes.
The model file names no subsystems; reactions are grouped by the subsystem or pathway that their identifiers have in BiGG, VMH, KEGG or MetaCyc, so a group may be only a fragment of its pathway.

- 499 H2O + Starch n=1200 repeat units (300 repeat units amylose, 900 repeat units amylopectin, corresponds to potatoe starch) → 100 D-Glucose + 100 Maltose + 300 Maltotriose in the extracellular space. Starch hydrolysis by alpha-1,4-amylase and alpha-1,6 pullulanase, encoded by WP_069649896.1 and WP_083238816.1.
- 199 H2O + Amylose (n=300 repeat units, alpha-1,4-glc) → 100 D-Glucose + 100 Maltose in the extracellular space. Amylose hydrolysis by alpha-1,4-amylase, encoded by WP_069649896.1.
- 399 H2O + Pullulan (n=1200 repeat units, alpha-1,4 and alph-1,6 bounds) → 400 Maltotriose in the extracellular space. Pullulane hydrolysis by alpha-1,6 pullulanase and ?, encoded by WP_083238816.1.

Genes: WP_069649896.1, WP_083238816.1